Organism: Tarenaya hassleriana
Source: PlantRegMap
Method: promoter scan with the factor's binding motif, no further support

Genes with the motif in their promoter (1933):
LOC104798338, LOC104798347, LOC104798352, LOC104798404, LOC104798428, LOC104798451, LOC104798452, LOC104798459, LOC104798473, LOC104798475, LOC104798491, LOC104798516, LOC104798526, LOC104798536, LOC104798565, LOC104798567, LOC104798582, LOC104798638, LOC104798643, LOC104798647, LOC104798655, LOC104798668, LOC104798685, LOC104798694, LOC104798696,
LOC104798699, LOC104798717, LOC104798732, LOC104798752, LOC104798783, LOC104798793, LOC104798828, LOC104798835, LOC104798861, LOC104798871, LOC104798879, LOC104798886, LOC104798891, LOC104798910, LOC104798918, LOC104798939, LOC104798940, LOC104798941, LOC104798961, LOC104798992, LOC104799007, LOC104799026, LOC104799049, LOC104799069, LOC104799070,
LOC104799102, LOC104799103, LOC104799127, LOC104799144, LOC104799158, LOC104799164, LOC104799179, LOC104799186, LOC104799189, LOC104799222, LOC104799293, LOC104799320, LOC104799340, LOC104799382, LOC104799436, LOC104799460, LOC104799464, LOC104799492, LOC104799498, LOC104799500, LOC104799548, LOC104799559, LOC104799574, LOC104799576, LOC104799588,
LOC104799598, LOC104799610, LOC104799621, LOC104799625, LOC104799627, LOC104799633, LOC104799634, LOC104799647, LOC104799657, LOC104799672, LOC104799681, LOC104799706, LOC104799721, LOC104799727, LOC104799734, LOC104799735, LOC104799741, LOC104799764, LOC104799770, LOC104799781, LOC104799788, LOC104799798, LOC104799813, LOC104799825, LOC104799862,
LOC104799891, LOC104799892, LOC104799913, LOC104799941, LOC104799942, LOC104799951, LOC104799978, LOC104799981, LOC104799983, LOC104799996, LOC104800002, LOC104800003, LOC104800024, LOC104800026, LOC104800043, LOC104800047, LOC104800053, LOC104800058, LOC104800081, LOC104800108, LOC104800122, LOC104800129, LOC104800132, LOC104800133, LOC104800134,
LOC104800147, LOC104800169, LOC104800187, LOC104800192, LOC104800193, LOC104800195, LOC104800261, LOC104800262, LOC104800270, LOC104800302, LOC104800328, LOC104800368, LOC104800376, LOC104800385, LOC104800388, LOC104800401, LOC104800403, LOC104800415, LOC104800422, LOC104800433, LOC104800448, LOC104800472, LOC104800474, LOC104800505, LOC104800525,
LOC104800539, LOC104800553, LOC104800557, LOC104800579, LOC104800582, LOC104800624, LOC104800625, LOC104800627, LOC104800634, LOC104800653, LOC104800708, LOC104800718, LOC104800752, LOC104800760, LOC104800761, LOC104800808, LOC104800843, LOC104800871, LOC104800906, LOC104800907, LOC104800913, LOC104800940, LOC104800957, LOC104800968, LOC104800981,
LOC104800992, LOC104801027, LOC104801043, LOC104801060, LOC104801065, LOC104801100, LOC104801105, LOC104801129, LOC104801154, LOC104801163, LOC104801180, LOC104801210, LOC104801216, LOC104801217, LOC104801227, LOC104801231, LOC104801243, LOC104801246, LOC104801249, LOC104801250, LOC104801259, LOC104801295, LOC104801332, LOC104801349, LOC104801355,
LOC104801408, LOC104801441, LOC104801442, LOC104801453, LOC104801456, LOC104801517, LOC104801523, LOC104801526, LOC104801573, LOC104801576, LOC104801589, LOC104801605, LOC104801611, LOC104801613, LOC104801627, LOC104801647, LOC104801653, LOC104801673, LOC104801674, LOC104801687, LOC104801709, LOC104801712, LOC104801754, LOC104801760, LOC104801793,
LOC104801809, LOC104801814, LOC104801823, LOC104801824, LOC104801866, LOC104801873, LOC104801888, LOC104801889, LOC104801929, LOC104801934, LOC104801952, LOC104801958, LOC104801976, LOC104801995, LOC104801999, LOC104802017, LOC104802035, LOC104802037, LOC104802045, LOC104802049, LOC104802071, LOC104802083, LOC104802097, LOC104802132, LOC104802138,
LOC104802148, LOC104802151, LOC104802157, LOC104802163, LOC104802174, LOC104802176, LOC104802180, LOC104802189, LOC104802200, LOC104802202, LOC104802206, LOC104802209, LOC104802216, LOC104802225, LOC104802228, LOC104802244, LOC104802245, LOC104802262, LOC104802276, LOC104802288, LOC104802292, LOC104802306, LOC104802308, LOC104802338, LOC104802342,
LOC104802347, LOC104802355, LOC104802372, LOC104802387, LOC104802394, LOC104802398, LOC104802427, LOC104802452, LOC104802457, LOC104802476, LOC104802519, LOC104802554, LOC104802558, LOC104802559, LOC104802567, LOC104802568, LOC104802574, LOC104802575, LOC104802577, LOC104802606, LOC104802630, LOC104802638, LOC104802661, LOC104802664, LOC104802700,
LOC104802714, LOC104802716, LOC104802731, LOC104802748, LOC104802750, LOC104802829, LOC104802830, LOC104802867, LOC104802883, LOC104802891, LOC104802901, LOC104802919, LOC104802925, LOC104802971, LOC104802972, LOC104802973, LOC104802993, LOC104803002, LOC104803013, LOC104803031, LOC104803050, LOC104803054, LOC104803068, LOC104803078, LOC104803081,
LOC104803111, LOC104803135, LOC104803144, LOC104803186, LOC104803189, LOC104803203, LOC104803224, LOC104803230, LOC104803233, LOC104803237, LOC104803244, LOC104803288, LOC104803306, LOC104803327, LOC104803337, LOC104803340, LOC104803406, LOC104803407, LOC104803413, LOC104803418, LOC104803422, LOC104803427, LOC104803465, LOC104803466, LOC104803487,
LOC104803501, LOC104803514, LOC104803544, LOC104803546, LOC104803620, LOC104803678, LOC104803693, LOC104803717, LOC104803734, LOC104803748, LOC104803752, LOC104803766, LOC104803779, LOC104803849, LOC104803861, LOC104803865, LOC104803889, LOC104803891, LOC104803894, LOC104803896, LOC104803905, LOC104803923, LOC104803929, LOC104803948, LOC104803961,
LOC104803962, LOC104803963, LOC104803974, LOC104803986, LOC104804015, LOC104804020, LOC104804044, LOC104804047, LOC104804052, LOC104804053, LOC104804058, LOC104804075, LOC104804087, LOC104804129, LOC104804143, LOC104804180, LOC104804215, LOC104804216, LOC104804220, LOC104804221, LOC104804253, LOC104804346, LOC104804357, LOC104804372, LOC104804430,
LOC104804435, LOC104804453, LOC104804455, LOC104804504, LOC104804511, LOC104804513, LOC104804515, LOC104804519, LOC104804526, LOC104804531, LOC104804544, LOC104804553, LOC104804556, LOC104804576, LOC104804598, LOC104804621, LOC104804629, LOC104804639, LOC104804649, LOC104804659, LOC104804660, LOC104804674, LOC104804698, LOC104804727, LOC104804731,
LOC104804766, LOC104804784, LOC104804786, LOC104804787, LOC104804805, LOC104804806, LOC104804817, LOC104804826, LOC104804829, LOC104804833, LOC104804835, LOC104804853, LOC104804859, LOC104804883, LOC104804896, LOC104804928, LOC104804933, LOC104804935, LOC104804936, LOC104804954, LOC104804989, LOC104805007, LOC104805008, LOC104805035, LOC104805045,
LOC104805049, LOC104805050, LOC104805057, LOC104805066, LOC104805090, LOC104805095, LOC104805111, LOC104805126, LOC104805134, LOC104805135, LOC104805142, LOC104805153, LOC104805174, LOC104805175, LOC104805267, LOC104805322, LOC104805324, LOC104805331, LOC104805348, LOC104805368, LOC104805378, LOC104805397, LOC104805426, LOC104805452, LOC104805455,
LOC104805532, LOC104805538, LOC104805548, LOC104805555, LOC104805556, LOC104805557, LOC104805563, LOC104805564, LOC104805583, LOC104805592, LOC104805593, LOC104805600, LOC104805624, LOC104805631, LOC104805641, LOC104805653, LOC104805654, LOC104805714, LOC104805721, LOC104805726, LOC104805768, LOC104805792, LOC104805799, LOC104805801, LOC104805865,
LOC104805873, LOC104805889, LOC104805938, LOC104805943, LOC104805944, LOC104805946, LOC104805952, LOC104805971, LOC104805972, LOC104805974, LOC104806002, LOC104806011, LOC104806014, LOC104806039, LOC104806050, LOC104806055, LOC104806058, LOC104806066, LOC104806088, LOC104806089, LOC104806098, LOC104806101, LOC104806119, LOC104806167, LOC104806168,
LOC104806181, LOC104806201, LOC104806202, LOC104806208, LOC104806229, LOC104806233, LOC104806275, LOC104806278, LOC104806281, LOC104806289, LOC104806332, LOC104806337, LOC104806344, LOC104806371, LOC104806372, LOC104806376, LOC104806390, LOC104806400, LOC104806404, LOC104806412, LOC104806426, LOC104806447, LOC104806452, LOC104806454, LOC104806478,
LOC104806485, LOC104806490, LOC104806497, LOC104806521, LOC104806572, LOC104806624, LOC104806664, LOC104806666, LOC104806723, LOC104806738, LOC104806747, LOC104806757, LOC104806764, LOC104806765, LOC104806768, LOC104806770, LOC104806773, LOC104806822, LOC104806843, LOC104806870, LOC104806875, LOC104806876, LOC104806901, LOC104806987, LOC104807002,
LOC104807022, LOC104807030, LOC104807064, LOC104807092, LOC104807098, LOC104807099, LOC104807106, LOC104807114, LOC104807125, LOC104807130, LOC104807147, LOC104807157, LOC104807226, LOC104807246, LOC104807248, LOC104807275, LOC104807290, LOC104807361, LOC104807363, LOC104807382, LOC104807386, LOC104807401, LOC104807413, LOC104807432, LOC104807435,
LOC104807464, LOC104807474, LOC104807479, LOC104807487, LOC104807500, LOC104807520, LOC104807538, LOC104807556, LOC104807576, LOC104807579, LOC104807591, LOC104807678, LOC104807679, LOC104807716, LOC104807722, LOC104807731, LOC104807732, LOC104807740, LOC104807777, LOC104807781, LOC104807789, LOC104807794, LOC104807798, LOC104807800, LOC104807801,
LOC104807806, LOC104807819, LOC104807835, LOC104807837, LOC104807843, LOC104807847, LOC104807850, LOC104807872, LOC104807880, LOC104807893, LOC104807905, LOC104807906, LOC104807908, LOC104807972, LOC104807987, LOC104808004, LOC104808029, LOC104808048, LOC104808049, LOC104808069, LOC104808074, LOC104808081, LOC104808127, LOC104808150, LOC104808152,
LOC104808217, LOC104808222, LOC104808223, LOC104808225, LOC104808233, LOC104808262, LOC104808309, LOC104808312, LOC104808314, LOC104808315, LOC104808321, LOC104808362, LOC104808421, LOC104808422, LOC104808437, LOC104808439, LOC104808466, LOC104808471, LOC104808474, LOC104808481, LOC104808488, LOC104808496, LOC104808522, LOC104808523, LOC104808542,
LOC104808545, LOC104808561, LOC104808563, LOC104808573, LOC104808585, LOC104808590, LOC104808673, LOC104808675, LOC104808676, LOC104808680, LOC104808683, LOC104808685, LOC104808686, LOC104808703, LOC104808752, LOC104808763, LOC104808792, LOC104808836, LOC104808839, LOC104808849, LOC104808856, LOC104808880, LOC104808899, LOC104808911, LOC104808918,
LOC104808925, LOC104808927, LOC104808948, LOC104808952, LOC104808974, LOC104809006, LOC104809028, LOC104809029, LOC104809048, LOC104809076, LOC104809077, LOC104809117, LOC104809169, LOC104809176, LOC104809208, LOC104809239, LOC104809254, LOC104809264, LOC104809292, LOC104809330, LOC104809332, LOC104809342, LOC104809343, LOC104809348, LOC104809354,
LOC104809360, LOC104809392, LOC104809414, LOC104809416, LOC104809417, LOC104809439, LOC104809444, LOC104809453, LOC104809471, LOC104809472, LOC104809476, LOC104809491, LOC104809493, LOC104809495, LOC104809498, LOC104809499, LOC104809537, LOC104809541, LOC104809542, LOC104809549, LOC104809569, LOC104809576, LOC104809639, LOC104809661, LOC104809664,
LOC104809691, LOC104809705, LOC104809727, LOC104809742, LOC104809760, LOC104809761, LOC104809762, LOC104809767, LOC104809769, LOC104809783, LOC104809808, LOC104809818, LOC104809821, LOC104809841, LOC104809850, LOC104809858, LOC104809861, LOC104809879, LOC104809890, LOC104809912, LOC104809922, LOC104809939, LOC104809952, LOC104809956, LOC104809986,
LOC104809988, LOC104809994, LOC104809996, LOC104810014, LOC104810039, LOC104810058, LOC104810059, LOC104810140, LOC104810150, LOC104810156, LOC104810181, LOC104810189, LOC104810198, LOC104810199, LOC104810229, LOC104810296, LOC104810322, LOC104810330, LOC104810358, LOC104810394, LOC104810399, LOC104810401, LOC104810405, LOC104810446, LOC104810481,
LOC104810514, LOC104810577, LOC104810580, LOC104810581, LOC104810588, LOC104810593, LOC104810609, LOC104810619, LOC104810649, LOC104810676, LOC104810698, LOC104810723, LOC104810732, LOC104810733, LOC104810742, LOC104810751, LOC104810753, LOC104810797, LOC104810798, LOC104810804, LOC104810812, LOC104810828, LOC104810829, LOC104810851, LOC104810882,
LOC104810889, LOC104810890, LOC104810923, LOC104810927, LOC104810939, LOC104810951, LOC104810973, LOC104810974, LOC104810982, LOC104811004, LOC104811009, LOC104811013, LOC104811045, LOC104811073, LOC104811079, LOC104811089, LOC104811090, LOC104811098, LOC104811117, LOC104811134, LOC104811148, LOC104811181, LOC104811203, LOC104811211, LOC104811214,
LOC104811227, LOC104811230, LOC104811278, LOC104811296, LOC104811298, LOC104811299, LOC104811309, LOC104811315, LOC104811322, LOC104811326, LOC104811354, LOC104811392, LOC104811413, LOC104811431, LOC104811460, LOC104811506, LOC104811513, LOC104811514, LOC104811516, LOC104811557, LOC104811569, LOC104811571, LOC104811597, LOC104811613, LOC104811624,
LOC104811628, LOC104811635, LOC104811641, LOC104811676, LOC104811689, LOC104811734, LOC104811737, LOC104811754, LOC104811789, LOC104811797, LOC104811801, LOC104811803, LOC104811836, LOC104811884, LOC104811885, LOC104811887, LOC104811912, LOC104811916, LOC104811920, LOC104811968, LOC104811969, LOC104812013, LOC104812043, LOC104812110, LOC104812111,
LOC104812128, LOC104812132, LOC104812146, LOC104812182, LOC104812205, LOC104812206, LOC104812241, LOC104812246, LOC104812266, LOC104812269, LOC104812277, LOC104812293, LOC104812303, LOC104812342, LOC104812357, LOC104812358, LOC104812364, LOC104812366, LOC104812383, LOC104812385, LOC104812386, LOC104812400, LOC104812403, LOC104812420, LOC104812422,
LOC104812431, LOC104812440, LOC104812471, LOC104812472, LOC104812494, LOC104812495, LOC104812499, LOC104812517, LOC104812519, LOC104812528, LOC104812551, LOC104812562, LOC104812580, LOC104812613, LOC104812617, LOC104812645, LOC104812649, LOC104812709, LOC104812711, LOC104812712, LOC104812722, LOC104812728, LOC104812735, LOC104812765, LOC104812790,
LOC104812804, LOC104812824, LOC104812828, LOC104812855, LOC104812871, LOC104812872, LOC104812875, LOC104812881, LOC104812904, LOC104812912, LOC104812931, LOC104813000, LOC104813014, LOC104813015, LOC104813017, LOC104813023, LOC104813028, LOC104813041, LOC104813047, LOC104813054, LOC104813057, LOC104813086, LOC104813088, LOC104813097, LOC104813108,
LOC104813193, LOC104813208, LOC104813217, LOC104813230, LOC104813246, LOC104813262, LOC104813268, LOC104813274, LOC104813278, LOC104813289, LOC104813290, LOC104813308, LOC104813321, LOC104813330, LOC104813336, LOC104813337, LOC104813351, LOC104813383, LOC104813400, LOC104813433, LOC104813436, LOC104813453, LOC104813459, LOC104813462, LOC104813502,
LOC104813519, LOC104813540, LOC104813553, LOC104813583, LOC104813597, LOC104813642, LOC104813670, LOC104813675, LOC104813680, LOC104813682, LOC104813756, LOC104813771, LOC104813778, LOC104813780, LOC104813864, LOC104813865, LOC104813866, LOC104813923, LOC104813928, LOC104813960, LOC104813964, LOC104814003, LOC104814021, LOC104814037, LOC104814052,
LOC104814106, LOC104814119, LOC104814127, LOC104814128, LOC104814134, LOC104814163, LOC104814172, LOC104814180, LOC104814183, LOC104814190, LOC104814197, LOC104814263, LOC104814306, LOC104814340, LOC104814352, LOC104814390, LOC104814395, LOC104814396, LOC104814397, LOC104814425, LOC104814462, LOC104814481, LOC104814486, LOC104814488, LOC104814493,
LOC104814534, LOC104814542, LOC104814564, LOC104814570, LOC104814573, LOC104814574, LOC104814582, LOC104814601, LOC104814605, LOC104814631, LOC104814638, LOC104814645, LOC104814655, LOC104814658, LOC104814664, LOC104814679, LOC104814682, LOC104814694, LOC104814729, LOC104814741, LOC104814747, LOC104814812, LOC104814817, LOC104814857, LOC104814860,
LOC104814861, LOC104814885, LOC104814894, LOC104814910, LOC104814926, LOC104814927, LOC104814932, LOC104814947, LOC104814951, LOC104814957, LOC104814969, LOC104814993, LOC104815003, LOC104815005, LOC104815006, LOC104815013, LOC104815042, LOC104815093, LOC104815163, LOC104815183, LOC104815195, LOC104815204, LOC104815213, LOC104815280, LOC104815282,
LOC104815292, LOC104815293, LOC104815295, LOC104815338, LOC104815349, LOC104815360, LOC104815375, LOC104815392, LOC104815405, LOC104815409, LOC104815419, LOC104815464, LOC104815477, LOC104815512, LOC104815539, LOC104815541, LOC104815543, LOC104815548, LOC104815549, LOC104815571, LOC104815581, LOC104815582, LOC104815645, LOC104815655, LOC104815663,
LOC104815664, LOC104815674, LOC104815686, LOC104815687, LOC104815736, LOC104815796, LOC104815799, LOC104815816, LOC104815824, LOC104815840, LOC104815848, LOC104815851, LOC104815853, LOC104815860, LOC104815866, LOC104815887, LOC104815890, LOC104815902, LOC104815917, LOC104815922, LOC104815925, LOC104815927, LOC104815930, LOC104815938, LOC104815945,
LOC104815946, LOC104815962, LOC104815972, LOC104816041, LOC104816043, LOC104816068, LOC104816069, LOC104816070, LOC104816073, LOC104816077, LOC104816091, LOC104816093, LOC104816099, LOC104816135, LOC104816141, LOC104816146, LOC104816150, LOC104816182, LOC104816254, LOC104816263, LOC104816269, LOC104816271, LOC104816286, LOC104816314, LOC104816324,
LOC104816332, LOC104816334, LOC104816350, LOC104816364, LOC104816369, LOC104816377, LOC104816385, LOC104816390, LOC104816394, LOC104816441, LOC104816449, LOC104816453, LOC104816466, LOC104816471, LOC104816479, LOC104816480, LOC104816487, LOC104816501, LOC104816542, LOC104816551, LOC104816576, LOC104816595, LOC104816596, LOC104816601, LOC104816616,
LOC104816617, LOC104816619, LOC104816649, LOC104816666, LOC104816667, LOC104816676, LOC104816709, LOC104816710, LOC104816740, LOC104816783, LOC104816806, LOC104816820, LOC104816823, LOC104816827, LOC104816828, LOC104816829, LOC104816832, LOC104816870, LOC104816895, LOC104816896, LOC104816903, LOC104816916, LOC104816950, LOC104816965, LOC104816972,
LOC104816993, LOC104817040, LOC104817062, LOC104817071, LOC104817079, LOC104817098, LOC104817102, LOC104817118, LOC104817129, LOC104817147, LOC104817193, LOC104817202, LOC104817206, LOC104817232, LOC104817238, LOC104817240, LOC104817259, LOC104817286, LOC104817294, LOC104817312, LOC104817324, LOC104817331, LOC104817335, LOC104817338, LOC104817358,
LOC104817370, LOC104817371, LOC104817405, LOC104817428, LOC104817439, LOC104817441, LOC104817449, LOC104817480, LOC104817481, LOC104817482, LOC104817484, LOC104817486, LOC104817489, LOC104817493, LOC104817517, LOC104817518, LOC104817539, LOC104817540, LOC104817555, LOC104817556, LOC104817561, LOC104817586, LOC104817589, LOC104817596, LOC104817608,
LOC104817614, LOC104817625, LOC104817662, LOC104817664, LOC104817665, LOC104817671, LOC104817679, LOC104817723, LOC104817738, LOC104817744, LOC104817780, LOC104817813, LOC104817822, LOC104817826, LOC104817837, LOC104817843, LOC104817923, LOC104817949, LOC104817950, LOC104818025, LOC104818031, LOC104818033, LOC104818042, LOC104818048, LOC104818050,
LOC104818062, LOC104818065, LOC104818068, LOC104818100, LOC104818101, LOC104818103, LOC104818115, LOC104818118, LOC104818129, LOC104818130, LOC104818136, LOC104818137, LOC104818190, LOC104818222, LOC104818241, LOC104818245, LOC104818254, LOC104818285, LOC104818290, LOC104818291, LOC104818295, LOC104818311, LOC104818315, LOC104818323, LOC104818349,
LOC104818382, LOC104818433, LOC104818440, LOC104818446, LOC104818482, LOC104818487, LOC104818502, LOC104818515, LOC104818524, LOC104818525, LOC104818528, LOC104818529, LOC104818544, LOC104818547, LOC104818550, LOC104818551, LOC104818572, LOC104818576, LOC104818622, LOC104818634, LOC104818635, LOC104818648, LOC104818690, LOC104818693, LOC104818702,
LOC104818716, LOC104818724, LOC104818726, LOC104818759, LOC104818766, LOC104818781, LOC104818809, LOC104818821, LOC104818825, LOC104818832, LOC104818848, LOC104818860, LOC104818917, LOC104818935, LOC104818950, LOC104818978, LOC104818987, LOC104819024, LOC104819031, LOC104819036, LOC104819037, LOC104819059, LOC104819064, LOC104819081, LOC104819092,
LOC104819120, LOC104819123, LOC104819151, LOC104819168, LOC104819169, LOC104819180, LOC104819203, LOC104819226, LOC104819227, LOC104819234, LOC104819237, LOC104819239, LOC104819248, LOC104819250, LOC104819272, LOC104819294, LOC104819303, LOC104819308, LOC104819322, LOC104819325, LOC104819326, LOC104819327, LOC104819331, LOC104819337, LOC104819361,
LOC104819362, LOC104819377, LOC104819390, LOC104819392, LOC104819410, LOC104819422, LOC104819441, LOC104819448, LOC104819473, LOC104819505, LOC104819507, LOC104819520, LOC104819541, LOC104819542, LOC104819558, LOC104819641, LOC104819643, LOC104819676, LOC104819724, LOC104819731, LOC104819748, LOC104819749, LOC104819768, LOC104819774, LOC104819797,
LOC104819818, LOC104819826, LOC104819865, LOC104819879, LOC104819880, LOC104819906, LOC104819945, LOC104819973, LOC104819974, LOC104819988, LOC104819994, LOC104820006, LOC104820012, LOC104820013, LOC104820024, LOC104820026, LOC104820029, LOC104820039, LOC104820052, LOC104820080, LOC104820083, LOC104820096, LOC104820141, LOC104820142, LOC104820153,
LOC104820165, LOC104820169, LOC104820173, LOC104820180, LOC104820187, LOC104820199, LOC104820238, LOC104820247, LOC104820248, LOC104820265, LOC104820266, LOC104820274, LOC104820275, LOC104820276, LOC104820313, LOC104820317, LOC104820324, LOC104820325, LOC104820361, LOC104820377, LOC104820402, LOC104820415, LOC104820427, LOC104820442, LOC104820446,
LOC104820475, LOC104820500, LOC104820511, LOC104820513, LOC104820521, LOC104820562, LOC104820564, LOC104820568, LOC104820574, LOC104820599, LOC104820618, LOC104820620, LOC104820637, LOC104820645, LOC104820662, LOC104820676, LOC104820695, LOC104820701, LOC104820715, LOC104820717, LOC104820721, LOC104820724, LOC104820735, LOC104820741, LOC104820748,
LOC104820766, LOC104820769, LOC104820789, LOC104820792, LOC104820815, LOC104820852, LOC104820853, LOC104820857, LOC104820871, LOC104820889, LOC104820891, LOC104820894, LOC104820948, LOC104820949, LOC104820958, LOC104820980, LOC104820991, LOC104821013, LOC104821041, LOC104821046, LOC104821074, LOC104821116, LOC104821134, LOC104821157, LOC104821162,
LOC104821170, LOC104821173, LOC104821175, LOC104821198, LOC104821199, LOC104821221, LOC104821226, LOC104821246, LOC104821261, LOC104821299, LOC104821314, LOC104821322, LOC104821333, LOC104821345, LOC104821346, LOC104821362, LOC104821378, LOC104821381, LOC104821388, LOC104821435, LOC104821438, LOC104821496, LOC104821532, LOC104821557, LOC104821570,
LOC104821578, LOC104821586, LOC104821599, LOC104821611, LOC104821635, LOC104821642, LOC104821650, LOC104821691, LOC104821723, LOC104821758, LOC104821784, LOC104821795, LOC104821798, LOC104821812, LOC104821870, LOC104821875, LOC104821913, LOC104821928, LOC104821955, LOC104821967, LOC104822015, LOC104822034, LOC104822049, LOC104822061, LOC104822079,
LOC104822098, LOC104822121, LOC104822124, LOC104822152, LOC104822164, LOC104822186, LOC104822189, LOC104822191, LOC104822198, LOC104822208, LOC104822213, LOC104822216, LOC104822219, LOC104822226, LOC104822237, LOC104822247, LOC104822255, LOC104822291, LOC104822292, LOC104822300, LOC104822304, LOC104822313, LOC104822418, LOC104822419, LOC104822438,
LOC104822448, LOC104822494, LOC104822519, LOC104822529, LOC104822538, LOC104822588, LOC104822607, LOC104822614, LOC104822616, LOC104822665, LOC104822674, LOC104822680, LOC104822690, LOC104822691, LOC104822747, LOC104822749, LOC104822757, LOC104822764, LOC104822770, LOC104822776, LOC104822803, LOC104822804, LOC104822805, LOC104822807, LOC104822824,
LOC104822826, LOC104822871, LOC104822873, LOC104822884, LOC104822891, LOC104822906, LOC104822928, LOC104822930, LOC104822942, LOC104822952, LOC104822973, LOC104822989, LOC104823010, LOC104823025, LOC104823032, LOC104823053, LOC104823056, LOC104823069, LOC104823088, LOC104823089, LOC104823110, LOC104823112, LOC104823113, LOC104823118, LOC104823123,
LOC104823150, LOC104823157, LOC104823162, LOC104823209, LOC104823221, LOC104823242, LOC104823244, LOC104823245, LOC104823265, LOC104823266, LOC104823289, LOC104823290, LOC104823300, LOC104823315, LOC104823349, LOC104823354, LOC104823362, LOC104823415, LOC104823423, LOC104823425, LOC104823473, LOC104823498, LOC104823526, LOC104823539, LOC104823543,
LOC104823582, LOC104823610, LOC104823649, LOC104823654, LOC104823676, LOC104823677, LOC104823691, LOC104823709, LOC104823736, LOC104823737, LOC104823772, LOC104823828, LOC104823845, LOC104823863, LOC104823925, LOC104823998, LOC104824005, LOC104824062, LOC104824070, LOC104824098, LOC104824123, LOC104824127, LOC104824160, LOC104824163, LOC104824164,
LOC104824165, LOC104824173, LOC104824180, LOC104824184, LOC104824213, LOC104824227, LOC104824230, LOC104824245, LOC104824259, LOC104824296, LOC104824299, LOC104824304, LOC104824314, LOC104824410, LOC104824423, LOC104824456, LOC104824460, LOC104824478, LOC104824502, LOC104824520, LOC104824526, LOC104824553, LOC104824554, LOC104824561, LOC104824572,
LOC104824574, LOC104824575, LOC104824586, LOC104824596, LOC104824599, LOC104824605, LOC104824662, LOC104824663, LOC104824672, LOC104824682, LOC104824691, LOC104824701, LOC104824761, LOC104824784, LOC104824788, LOC104824813, LOC104824825, LOC104824861, LOC104824882, LOC104824886, LOC104824888, LOC104824907, LOC104824931, LOC104824968, LOC104824971,
LOC104825010, LOC104825027, LOC104825030, LOC104825032, LOC104825080, LOC104825081, LOC104825096, LOC104825098, LOC104825141, LOC104825147, LOC104825163, LOC104825175, LOC104825194, LOC104825200, LOC104825236, LOC104825243, LOC104825244, LOC104825280, LOC104825318, LOC104825321, LOC104825328, LOC104825333, LOC104825338, LOC104825342, LOC104825367,
LOC104825377, LOC104825390, LOC104825399, LOC104825510, LOC104825524, LOC104825535, LOC104825546, LOC104825567, LOC104825575, LOC104825646, LOC104825656, LOC104825714, LOC104825719, LOC104825740, LOC104825745, LOC104825770, LOC104825781, LOC104825785, LOC104825820, LOC104825844, LOC104825855, LOC104825868, LOC104825873, LOC104825877, LOC104825900,
LOC104825902, LOC104825913, LOC104825915, LOC104825965, LOC104825966, LOC104825984, LOC104826008, LOC104826023, LOC104826024, LOC104826056, LOC104826075, LOC104826077, LOC104826137, LOC104826138, LOC104826151, LOC104826162, LOC104826170, LOC104826175, LOC104826200, LOC104826209, LOC104826237, LOC104826253, LOC104826285, LOC104826313, LOC104826328,
LOC104826359, LOC104826388, LOC104826404, LOC104826442, LOC104826450, LOC104826454, LOC104826457, LOC104826459, LOC104826462, LOC104826466, LOC104826477, LOC104826495, LOC104826542, LOC104826544, LOC104826560, LOC104826570, LOC104826574, LOC104826621, LOC104826630, LOC104826717, LOC104826718, LOC104826779, LOC104826781, LOC104826794, LOC104826795,
LOC104826819, LOC104826827, LOC104826851, LOC104826853, LOC104826871, LOC104826889, LOC104826916, LOC104826938, LOC104826945, LOC104826946, LOC104826954, LOC104826959, LOC104826961, LOC104826984, LOC104827002, LOC104827007, LOC104827015, LOC104827041, LOC104827045, LOC104827049, LOC104827055, LOC104827067, LOC104827071, LOC104827083, LOC104827104,
LOC104827106, LOC104827111, LOC104827124, LOC104827144, LOC104827145, LOC104827157, LOC104827168, LOC104827193, LOC104827203, LOC104827204, LOC104827218, LOC104827234, LOC104827262, LOC104827269, LOC104827279, LOC104827324, LOC104827325, LOC104827341, LOC104827365, LOC104827384, LOC104827402, LOC104827406, LOC104827407, LOC104827451, LOC104827453,
LOC104827458, LOC104827477, LOC104827484, LOC104827544, LOC104827559, LOC104827571, LOC104827573, LOC104827599, LOC104827603, LOC104827629, LOC104827676, LOC104827680, LOC104827684, LOC104827686, LOC104827689, LOC104827705, LOC104827710, LOC104827730, LOC104827741, LOC104827745, LOC104827750, LOC104827762, TRNAA-UGC, TRNAD-GUC, TRNAE-UUC,
TRNAG-UCC, TRNAL-AAG, TRNAL-UAG, TRNAP-CGG, TRNAR-UCU, TRNAT-CGU, TRNAV-CAC, TRNAW-CCA

Regulon: LOC104812607 targets
Product: ethylene-responsive transcription factor ERF087-like
